UDP-alpha-D-glucuronate biosynthesis in Methanobrevibacter filiformis

Class: Nucleotide-sugar biosynthesis. Proteins placed by automatic annotation (unreviewed entries).

Sub-pathway: UDP-alpha-D-glucuronate from UDP-alpha-D-glucose
Step 1 of 1: UDP-glucose 6-dehydrogenase (EC 1.1.1.22). Genes: tuaD (MBFIL_00960, A0A166FDA0)
  UDP-alpha-D-glucose + 2 NAD(+) + H2O = UDP-alpha-D-glucuronate + 2 NADH + 3 H(+) [RHEA:23596]
